Methane metabolism - Thalassotalea nanhaiensis
KEGG pathway tnn00680
Organism: Thalassotalea nanhaiensis (Prokaryotes > Bacteria > other Gammaproteobacteria > Thalassotalea)
Projected from a reference pathway through KEGG orthologs, so not all of it need apply to this organism.
Only part of this genome's gene assignments is listed here.
Class: Metabolism > Energy metabolism

Methane is metabolized principally by methanotrophs and methanogens in the global carbon cycle. Methanotrophs consume methane as the only source of carbon, while methanogens produce methane as a metabolic byproduct. Methylotrophs, which are microorganisms that can obtain energy for growth by oxidizing one-carbon compounds, such as methanol and methane, are situated between methanotrophs and methanogens. Methanogens can obtain energy for growth by converting a limited number of substrates to methane under anaerobic conditions. Three types of methanogenic pathways are known: CO2 to methane, methanol to methane, and acetate to methane. Methanogens use 2-mercaptoethanesulfonate (CoM; coenzyme M) as the terminal methyl carrier in methanogenesis and have four enzymes for CoM biosynthesis. Coenzyme B-Coenzyme M heterodisulfide reductase (Hdr), requiring for the final reaction steps of methanogenic pathway, is divided into two types: cytoplasmic HdrABC in most methanogens and membrane-bound HdrED in Methanosarcina species. In methanotrophs and methyltrophs methane is oxidized to form formaldehyde, which is at the diverging point for further oxidation to CO2 for energy source and assimilation for biosynthesis. There are three pathways that convert formaldehyde to C2 or C3 compounds: serine pathway, ribulose monophosphate pathway, and xylulose monophosphate pathway. The first two pathways are found in prokaryotes and the third is found in yeast. As a special case of methylotrophs, various amines can be used as carbon sources in trimethylamine metabolism.

## Serine biosynthesis, glycerate-3P => serine (module M00020, complete in this genome)
Step 1: 3-Phospho-D-glycerate => 3-Phosphonooxypyruvate. 3-Phospho-D-glycerate + NAD+ <=> 3-Phosphonooxypyruvate + NADH + H+ (R01513, EC 1.1.1.95). Catalysed by D-3-phosphoglycerate dehydrogenase / 2-oxoglutarate reductase: serA (RI845_14590).
Step 2: 3-Phosphonooxypyruvate => O-Phospho-L-serine. O-Phospho-L-serine + 2-Oxoglutarate <=> 3-Phosphonooxypyruvate + L-Glutamate (R04173, EC 2.6.1.52). Catalysed by phosphoserine aminotransferase: serC (RI845_07670).
Step 3: O-Phospho-L-serine => L-Serine. O-Phospho-L-serine + H2O <=> L-Serine + Orthophosphate (R00582, EC 3.1.3.3). Catalysed by phosphoserine phosphatase: serB (RI845_13775).

## Formaldehyde assimilation, xylulose monophosphate pathway (module M00344, partly present)
Step 1: Formaldehyde => Glycerone. Reaction R01440.
Step 2: Glycerone => Glycerone phosphate. Reaction R01011.
Step 3: Glycerone phosphate <=> D-Fructose 1,6-bisphosphate. D-Fructose 1,6-bisphosphate <=> Glycerone phosphate + D-Glyceraldehyde 3-phosphate (R01068, EC 4.1.2.13). Catalysed by fructose-bisphosphate aldolase, class II: fba (RI845_06065).
Step 4: D-Fructose 1,6-bisphosphate => D-Fructose 6-phosphate. D-Fructose 1,6-bisphosphate + H2O <=> D-Fructose 6-phosphate + Orthophosphate (R00762, EC 3.1.3.11). Catalysed by fructose-1,6-bisphosphatase I: RI845_03670.

## Further reactions
* Glycine => L-Serine. 5,10-Methylenetetrahydrofolate + Glycine + H2O <=> Tetrahydrofolate + L-Serine (R00945, EC 2.1.2.1). Catalysed by glycine hydroxymethyltransferase: glyA (RI845_04810).
* Hydroxypyruvate => D-Glycerate. D-Glycerate + NAD+ <=> Hydroxypyruvate + NADH + H+ (R01388, EC 1.1.1.29). Catalysed by glycerate dehydrogenase: RI845_15165.
* 2-Phospho-D-glycerate <=> Phosphoenolpyruvate. 2-Phospho-D-glycerate <=> Phosphoenolpyruvate + H2O (R00658, EC 4.2.1.11). Catalysed by enolase 1/2/3: eno (RI845_04565).
* Oxaloacetate => (S)-Malate. (S)-Malate + NAD+ <=> Oxaloacetate + NADH + H+ (R00342, EC 1.1.1.37). Catalysed by malate dehydrogenase: mdh (RI845_03950).
* Acetyl phosphate <=> Acetyl-CoA. Acetyl-CoA + Orthophosphate <=> CoA + Acetyl phosphate (R00230, EC 2.3.1.8). Catalysed by phosphate acetyltransferase: pta (RI845_11490).
* Acetate <=> Acetyl-CoA. ATP + Acetate + CoA <=> AMP + Diphosphate + Acetyl-CoA (R00235, EC 6.2.1.1). Catalysed by acetyl-CoA synthetase: acs (RI845_00625), acs (RI845_04915).
* (2R)-3-Sulfolactate => 3-Sulfopyruvate. (2R)-3-Sulfolactate + NAD+ <=> 3-Sulfopyruvate + NADH + H+ (R07136, EC 1.1.1.37). Catalysed by malate dehydrogenase: mdh.
* L-Serine => 5,10-Methylenetetrahydromethanopterin. L-Serine + 5,6,7,8-Tetrahydromethanopterin <=> 5,10-Methylenetetrahydromethanopterin + Glycine + H2O (R09099, EC 2.1.2.1). Catalysed by glycine hydroxymethyltransferase: glyA.
* 2-Phospho-D-glycerate <=> 3-Phospho-D-glycerate (R01518, EC 5.4.2.12). Catalysed by 2,3-bisphosphoglycerate-independent phosphoglycerate mutase: gpmI (RI845_18200).
* Formate => CO2. Formate + NAD+ <=> H+ + CO2 + NADH (R00519, EC 1.17.1.9). Catalysed by formate dehydrogenase major subunit: fdhF (RI845_04245).
* Pyruvate => Phosphoenolpyruvate. ATP + Pyruvate + H2O <=> AMP + Phosphoenolpyruvate + Orthophosphate (R00199, EC 2.7.9.2). Catalysed by pyruvate, water dikinase: ppsA (RI845_09080).
* S-Formylglutathione => Formate. S-Formylglutathione + H2O <=> Formate + Glutathione (R00527, EC 3.1.2.12). Catalysed by S-formylglutathione hydrolase: fghA (RI845_00650).

## Other genes on the map
* torC (RI845_03650): trimethylamine-N-oxide reductase (cytochrome c), cytochrome c-type subunit TorC [K03532]

## Modules complete in this genome
* Serine biosynthesis, glycerate-3P => serine (M00020)
